Menaquinone biosynthesis in Chryseobacterium populi

Class: Quinol/quinone metabolism. Proteins placed by automatic annotation (unreviewed entries).

Sub-pathway: menaquinol from 1,4-dihydroxy-2-naphthoate
Step 1 of 2: 1,4-dihydroxy-2-naphthoate polyprenyltransferase (EC 2.5.1.74). Genes: menA (PMI13_04163, J3CAA3)
  an all-trans-polyprenyl diphosphate + 1,4-dihydroxy-2-naphthoate + H(+) = a 2-demethylmenaquinol + CO2 + diphosphate [RHEA:26478]
Step 2 of 2: demethylmenaquinone methyltransferase (EC 2.1.1.163). Genes: menG (PMI13_03085, J2K995)
  a 2-demethylmenaquinol + S-adenosyl-L-methionine = a menaquinol + S-adenosyl-L-homocysteine + H(+) [RHEA:42640]

Not placed at a step:
Member: 2-succinyl-5-enolpyruvyl-6-hydroxy-3-cyclohexene-1-carboxylic-acid synthase (EC 2.2.1.9). Genes: menD (PMI13_03164, J3CEA6)
  isochorismate + 2-oxoglutarate + H(+) = 5-enolpyruvoyl-6-hydroxy-2-succinyl-cyclohex-3-ene-1-carboxylate + CO2 [RHEA:25593]
Member: 1,4-dihydroxy-2-naphthoyl-CoA synthase (EC 4.1.3.36). Genes: menB (PMI13_04164, J2JHT9)
  2-succinylbenzoyl-CoA + H(+) = 1,4-dihydroxy-2-naphthoyl-CoA + H2O [RHEA:26562]
